# Bartonella quintana MF1-1

Carbohydrate-active enzymes of this genome, by CAZy family (locus or protein name [GenBank protein]).
Taxonomy ID: 803
Lineage: cellular organisms; Bacteria; Pseudomonadati; Pseudomonadota; Alphaproteobacteria; Hyphomicrobiales; Bartonellaceae; Bartonella
Glycoside Hydrolases (GH) in 12 proteins; GlycosylTransferases (GT) in 9 proteins; Carbohydrate Esterases (CE) in 1 proteins; Carbohydrate-Binding Modules (CBM) in 3 proteins

GH3
  MF1_07870 (fragment) [BBL53529.1]
  MF1_07860 (fragment) [BBL53528.1]
GH23
  MF1_08400 [BBL53582.1]
  MF1_03880 [BBL53130.1]
GH24
  MF1_02670 [BBL53009.1]
  MF1_11120 [BBL53854.1]
GH103
  MF1_01640 [BBL52906.1]
GHnc
  MF1_00710 [BBL52813.1]
  MF1_11980 [BBL53940.1]
  MF1_06570 [BBL53399.1]
GT4
  MF1_03520 (LpcC) [BBL53094.1]
GT19
  MF1_05840 [BBL53326.1]
GT28
  MF1_03970 (MurG) [BBL53139.1]
GT30
  MF1_02600 [BBL53002.1]
GT32
  MF1_07560 (fragment) [BBL53498.1]
GT51
  MF1_08700 [BBL53612.1]
  MF1_06770 [BBL53419.1]
GT84+GH189+GH94
  MF1_00840 [BBL52826.1]
GT119
  MF1_03960 [BBL53138.1]
CE11
  MF1_04040 (LpxC) [BBL53146.1]
CBM50
  lipoprotein, partial (NlpD) (fragment) [BAQ59028.1]
  MF1_00580 [BBL52800.1]
  MF1_07800 [BBL53522.1]